Target: CARD10
Organism: Homo sapiens
Evidence: text mining, prediction, high-throughput screens or automatic expansion of pathway diagrams; not curated as such by hand
Identifier: Q9BWT7
Protein name: Caspase recruitment domain-containing protein 10

Text-mined or predicted regulation:
- NFKB1 complex induces transcription of CARD10 [ExTRI; PMID 18952848]
- NFKB1+NFKB2 complex induces transcription of CARD10 [ExTRI; PMID 18952848]
- NFKB1+REL complex induces transcription of CARD10 [ExTRI; PMID 18952848]
- NFKB1+RELA complex induces transcription of CARD10 [ExTRI; PMID 18952848]
- NFKB1+RELB complex induces transcription of CARD10 [ExTRI; PMID 18952848]
- NFKB2 complex induces transcription of CARD10 [ExTRI; PMID 18952848]
- NFKB2+REL complex induces transcription of CARD10 [ExTRI; PMID 18952848]
- NFKB2+RELA complex induces transcription of CARD10 [ExTRI; PMID 18952848]
- NFKB2+RELB complex induces transcription of CARD10 [ExTRI; PMID 18952848]
- REL complex induces transcription of CARD10 [ExTRI; PMID 18952848]
- RELA complex induces transcription of CARD10 [ExTRI; PMID 18952848]
- RELA+RELB complex induces transcription of CARD10 [ExTRI; PMID 18952848]
- RELB complex induces transcription of CARD10 [ExTRI; PMID 18952848]
- REL+RELA complex induces transcription of CARD10 [ExTRI; PMID 18952848]
- REL+RELB complex induces transcription of CARD10 [ExTRI; PMID 18952848]
- Transcription factors without a cited paper, each regulates transcription of CARD10: CDX2, EPAS1, ESR2, FOXP2, HBP1, HHEX, HNF4G, KLF5, KLF6, KLF9, TP63, TWIST1, ZBTB7A, ZNF175 [ReMap, DoRothEA confidence D]; CEBPA, CTCF, EGR1, FOS, HNF4A, MITF, STAT1 [PAZAR, DoRothEA confidence D]; ESR1 [ENCODE-proximal, JASPAR, PAZAR, DoRothEA confidence C]; MYCN [ARACNe-GTEx, ReMap, DoRothEA confidence C]; SOX13 [JASPAR, ReMap, DoRothEA confidence C]; TAL1 [ARACNe-GTEx, PAZAR, DoRothEA confidence D]; TFAP2C [HOCOMOCO, JASPAR, PAZAR, DoRothEA confidence C]